Tetrahydrofolate biosynthesis in Haloferax profundi

Class: Cofactor biosynthesis. Proteins placed by automatic annotation (unreviewed entries).

Sub-pathway: 2-amino-4-hydroxy-6-hydroxymethyl-7,8-dihydropteridine diphosphate from 7,8-dihydroneopterin triphosphate
Step 3 of 4: dihydroneopterin aldolase (EC 4.1.2.25). Genes: mptD (AUR66_00080, A0A0W1SET0)
  7,8-dihydroneopterin = 6-hydroxymethyl-7,8-dihydropterin + glycolaldehyde [RHEA:10540]
Step 4 of 4: 2-amino-4-hydroxy-6-hydroxymethyldihydropteridine diphosphokinase (EC 2.7.6.3). Genes: mptE (AUR66_14715, A0A0W1SMG5)
  6-hydroxymethyl-7,8-dihydropterin + ATP = (7,8-dihydropterin-6-yl)methyl diphosphate + AMP + H(+) [RHEA:11412]
